Osmoregulated periplasmic glucan (OPG) biosynthesis in Actibacterium naphthalenivorans

Class: Glycan metabolism. Proteins placed by automatic annotation (unreviewed entries).

Other members. Genes: GGR17_002167 (A0A840CFT9)
